LOC_Os04g40930 targets
Oryza sativa Japonica Group, PlantRegMap

Genes with the motif in their promoter (461):
ChrSy.fgenesh.gene.76, ChrUn.fgenesh.gene.49, LOC_Os01g02000, LOC_Os01g02200, LOC_Os01g06260, LOC_Os01g07400, LOC_Os01g07800, LOC_Os01g08070, LOC_Os01g09280, LOC_Os01g10400, LOC_Os01g11850, LOC_Os01g13060, LOC_Os01g13404, LOC_Os01g14200, LOC_Os01g14230, LOC_Os01g14910, LOC_Os01g19500, LOC_Os01g21500, LOC_Os01g23060, LOC_Os01g23100, LOC_Os01g23110, LOC_Os01g23500, LOC_Os01g24920, LOC_Os01g29740, LOC_Os01g31070,
LOC_Os01g31880, LOC_Os01g36310, LOC_Os01g39540, LOC_Os01g42720, LOC_Os01g45030, LOC_Os01g46060, LOC_Os01g46940, LOC_Os01g50070, LOC_Os01g50950, LOC_Os01g53940, LOC_Os01g54860, LOC_Os01g57800, LOC_Os01g59550, LOC_Os01g60490, LOC_Os01g61980, LOC_Os01g62920, LOC_Os01g63620, LOC_Os01g64500, LOC_Os01g65080, LOC_Os01g68510, LOC_Os01g68650, LOC_Os01g73332, LOC_Os01g73690, LOC_Os02g01630, LOC_Os02g01660,
LOC_Os02g01690, LOC_Os02g01730, LOC_Os02g03180, LOC_Os02g03530, LOC_Os02g06960, LOC_Os02g07495, LOC_Os02g09470, LOC_Os02g12580, LOC_Os02g12590, LOC_Os02g12690, LOC_Os02g14530, LOC_Os02g16270, LOC_Os02g17080, LOC_Os02g18070, LOC_Os02g18515, LOC_Os02g20320, LOC_Os02g20330, LOC_Os02g20650, LOC_Os02g20960, LOC_Os02g21520, LOC_Os02g21780, LOC_Os02g24190, LOC_Os02g25430, LOC_Os02g30110, LOC_Os02g30360,
LOC_Os02g32350, LOC_Os02g32560, LOC_Os02g35480, LOC_Os02g35560, LOC_Os02g38810, LOC_Os02g42070, LOC_Os02g42090, LOC_Os02g42250, LOC_Os02g43300, LOC_Os02g44235, LOC_Os02g44710, LOC_Os02g46720, LOC_Os02g46780, LOC_Os02g47870, LOC_Os02g48030, LOC_Os02g50770, LOC_Os02g51810, LOC_Os02g54360, LOC_Os02g58370, LOC_Os03g02280, LOC_Os03g04570, LOC_Os03g04710, LOC_Os03g06850, LOC_Os03g07580, LOC_Os03g10870,
LOC_Os03g12530, LOC_Os03g13860, LOC_Os03g14630, LOC_Os03g15050, LOC_Os03g18290, LOC_Os03g18850, LOC_Os03g27880, LOC_Os03g31986, LOC_Os03g32660, LOC_Os03g32830, LOC_Os03g33090, LOC_Os03g33280, LOC_Os03g35620, LOC_Os03g35630, LOC_Os03g35870, LOC_Os03g37100, LOC_Os03g40120, LOC_Os03g42870, LOC_Os03g43220, LOC_Os03g43230, LOC_Os03g44050, LOC_Os03g46400, LOC_Os03g47920, LOC_Os03g49090, LOC_Os03g49170,
LOC_Os03g50420, LOC_Os03g52030, LOC_Os03g52110, LOC_Os03g52140, LOC_Os03g55260, LOC_Os03g55570, LOC_Os03g55750, LOC_Os03g56430, LOC_Os03g56630, LOC_Os03g58300, LOC_Os03g59770, LOC_Os03g60419, LOC_Os03g62590, LOC_Os04g01320, LOC_Os04g01790, LOC_Os04g01950, LOC_Os04g02570, LOC_Os04g08340, LOC_Os04g09284, LOC_Os04g09740, LOC_Os04g10290, LOC_Os04g11640, LOC_Os04g12190, LOC_Os04g13080, LOC_Os04g13510,
LOC_Os04g13660, LOC_Os04g13790, LOC_Os04g14450, LOC_Os04g14920, LOC_Os04g16745, LOC_Os04g16764, LOC_Os04g19360, LOC_Os04g21290, LOC_Os04g21400, LOC_Os04g21910, LOC_Os04g24070, LOC_Os04g24460, LOC_Os04g24640, LOC_Os04g28090, LOC_Os04g29500, LOC_Os04g30940, LOC_Os04g34010, LOC_Os04g35310, LOC_Os04g35560, LOC_Os04g39260, LOC_Os04g39270, LOC_Os04g39940, LOC_Os04g42130, LOC_Os04g42380, LOC_Os04g43464,
LOC_Os04g45570, LOC_Os04g46630, LOC_Os04g46850, LOC_Os04g47310, LOC_Os04g50030, LOC_Os04g53840, LOC_Os04g57650, LOC_Os04g57670, LOC_Os04g58470, LOC_Os04g58770, LOC_Os05g01150, LOC_Os05g02900, LOC_Os05g03299, LOC_Os05g03339, LOC_Os05g04550, LOC_Os05g06270, LOC_Os05g07740, LOC_Os05g11060, LOC_Os05g11310, LOC_Os05g15690, LOC_Os05g16710, LOC_Os05g17020, LOC_Os05g17160, LOC_Os05g17604, LOC_Os05g18700,
LOC_Os05g18900, LOC_Os05g20160, LOC_Os05g22850, LOC_Os05g23050, LOC_Os05g24220, LOC_Os05g30070, LOC_Os05g32770, LOC_Os05g34600, LOC_Os05g36100, LOC_Os05g36220, LOC_Os05g38710, LOC_Os05g39960, LOC_Os05g39970, LOC_Os05g40285, LOC_Os05g43600, LOC_Os05g45779, LOC_Os05g47690, LOC_Os05g49120, LOC_Os05g49290, LOC_Os05g50870, LOC_Os05g51430, LOC_Os06g02019, LOC_Os06g03360, LOC_Os06g05180, LOC_Os06g07170,
LOC_Os06g07730, LOC_Os06g08370, LOC_Os06g10610, LOC_Os06g11100, LOC_Os06g11180, LOC_Os06g14870, LOC_Os06g17290, LOC_Os06g17850, LOC_Os06g20660, LOC_Os06g20690, LOC_Os06g21740, LOC_Os06g22770, LOC_Os06g22840, LOC_Os06g27480, LOC_Os06g27500, LOC_Os06g28880, LOC_Os06g29770, LOC_Os06g30070, LOC_Os06g31310, LOC_Os06g33290, LOC_Os06g35800, LOC_Os06g38240, LOC_Os06g38680, LOC_Os06g42270, LOC_Os06g42280,
LOC_Os06g44630, LOC_Os06g44650, LOC_Os06g45970, LOC_Os06g46590, LOC_Os06g47330, LOC_Os06g48889, LOC_Os07g04120, LOC_Os07g05850, LOC_Os07g06000, LOC_Os07g06780, LOC_Os07g08540, LOC_Os07g10710, LOC_Os07g11430, LOC_Os07g12060, LOC_Os07g13120, LOC_Os07g14230, LOC_Os07g14990, LOC_Os07g16710, LOC_Os07g17160, LOC_Os07g18330, LOC_Os07g18460, LOC_Os07g18510, LOC_Os07g18900, LOC_Os07g18944, LOC_Os07g22150,
LOC_Os07g22200, LOC_Os07g23070, LOC_Os07g26840, LOC_Os07g26960, LOC_Os07g27210, LOC_Os07g27220, LOC_Os07g27680, LOC_Os07g27720, LOC_Os07g27834, LOC_Os07g29910, LOC_Os07g32570, LOC_Os07g34930, LOC_Os07g39280, LOC_Os07g42800, LOC_Os07g43800, LOC_Os07g43990, LOC_Os07g45870, LOC_Os07g46180, LOC_Os07g48050, LOC_Os08g02880, LOC_Os08g03270, LOC_Os08g03450, LOC_Os08g04939, LOC_Os08g05590, LOC_Os08g09200,
LOC_Os08g10330, LOC_Os08g10700, LOC_Os08g12050, LOC_Os08g12650, LOC_Os08g13469, LOC_Os08g13710, LOC_Os08g15300, LOC_Os08g15350, LOC_Os08g18079, LOC_Os08g19370, LOC_Os08g19374, LOC_Os08g19440, LOC_Os08g20359, LOC_Os08g20379, LOC_Os08g21960, LOC_Os08g21980, LOC_Os08g22026, LOC_Os08g22032, LOC_Os08g23410, LOC_Os08g23950, LOC_Os08g28720, LOC_Os08g30554, LOC_Os08g32160, LOC_Os08g33220, LOC_Os08g33260,
LOC_Os08g33800, LOC_Os08g35665, LOC_Os08g36680, LOC_Os08g38170, LOC_Os08g38740, LOC_Os08g38820, LOC_Os08g38830, LOC_Os08g40240, LOC_Os08g40990, LOC_Os08g42400, LOC_Os08g43540, LOC_Os08g43840, LOC_Os08g43850, LOC_Os09g02190, LOC_Os09g04020, LOC_Os09g06190, LOC_Os09g06200, LOC_Os09g08379, LOC_Os09g09700, LOC_Os09g09720, LOC_Os09g12630, LOC_Os09g13250, LOC_Os09g13410, LOC_Os09g13920, LOC_Os09g16300,
LOC_Os09g22310, LOC_Os09g23120, LOC_Os09g23320, LOC_Os09g24300, LOC_Os09g26970, LOC_Os09g28090, LOC_Os09g29890, LOC_Os09g32050, LOC_Os09g33730, LOC_Os09g33740, LOC_Os09g35860, LOC_Os09g38239, LOC_Os09g39350, LOC_Os10g03220, LOC_Os10g06070, LOC_Os10g06240, LOC_Os10g07974, LOC_Os10g09170, LOC_Os10g10090, LOC_Os10g10100, LOC_Os10g14950, LOC_Os10g15250, LOC_Os10g15390, LOC_Os10g16750, LOC_Os10g17070,
LOC_Os10g17210, LOC_Os10g17660, LOC_Os10g17800, LOC_Os10g20240, LOC_Os10g20950, LOC_Os10g21244, LOC_Os10g21560, LOC_Os10g25230, LOC_Os10g25565, LOC_Os10g29630, LOC_Os10g29660, LOC_Os10g35540, LOC_Os10g35890, LOC_Os10g36729, LOC_Os10g38238, LOC_Os10g38710, LOC_Os10g39080, LOC_Os10g40420, LOC_Os11g02110, LOC_Os11g02190, LOC_Os11g03210, LOC_Os11g04120, LOC_Os11g04950, LOC_Os11g05210, LOC_Os11g07270,
LOC_Os11g08180, LOC_Os11g09880, LOC_Os11g11870, LOC_Os11g13970, LOC_Os11g19580, LOC_Os11g20239, LOC_Os11g22000, LOC_Os11g23870, LOC_Os11g24140, LOC_Os11g24500, LOC_Os11g24750, LOC_Os11g25220, LOC_Os11g26760, LOC_Os11g27760, LOC_Os11g28580, LOC_Os11g28850, LOC_Os11g29430, LOC_Os11g34290, LOC_Os11g36160, LOC_Os11g36240, LOC_Os11g36560, LOC_Os11g37280, LOC_Os11g38980, LOC_Os11g41780, LOC_Os11g46020,
LOC_Os12g02070, LOC_Os12g03899, LOC_Os12g08510, LOC_Os12g10410, LOC_Os12g10420, LOC_Os12g11460, LOC_Os12g13990, LOC_Os12g14290, LOC_Os12g14340, LOC_Os12g14490, LOC_Os12g16900, LOC_Os12g19210, LOC_Os12g20140, LOC_Os12g23660, LOC_Os12g24460, LOC_Os12g24850, LOC_Os12g28110, LOC_Os12g28540, LOC_Os12g28850, LOC_Os12g30140, LOC_Os12g31280, LOC_Os12g32620, LOC_Os12g34750, LOC_Os12g34990, LOC_Os12g35560,
LOC_Os12g35590, LOC_Os12g36270, LOC_Os12g37669, LOC_Os12g37980, LOC_Os12g38860, LOC_Os12g39410, LOC_Os12g41090, LOC_Os12g41170, LOC_Os12g42130, NINJA2, PHT4;4
